# DCAR_023690 targets

Organism: Daucus carota
Source: PlantRegMap
Method: promoter scan with the factor's binding motif, no further support

Genes with the motif in their promoter (1024):
DCAR_000288, DCAR_000330, DCAR_000516, DCAR_000546, DCAR_000585, DCAR_000586, DCAR_000592, DCAR_000599, DCAR_000687, DCAR_000701, DCAR_000744, DCAR_000787, DCAR_000843, DCAR_000865, DCAR_000899, DCAR_000901, DCAR_000902, DCAR_000905, DCAR_000906, DCAR_000910, DCAR_000912, DCAR_000954, DCAR_000957, DCAR_000965, DCAR_001066,
DCAR_001070, DCAR_001108, DCAR_001119, DCAR_001144, DCAR_001146, DCAR_001295, DCAR_001373, DCAR_001374, DCAR_001427, DCAR_001436, DCAR_001488, DCAR_001519, DCAR_001546, DCAR_001555, DCAR_001591, DCAR_001619, DCAR_001652, DCAR_001688, DCAR_001704, DCAR_001733, DCAR_001843, DCAR_001851, DCAR_001898, DCAR_001917, DCAR_001961,
DCAR_002005, DCAR_002006, DCAR_002015, DCAR_002018, DCAR_002023, DCAR_002033, DCAR_002044, DCAR_002059, DCAR_002082, DCAR_002108, DCAR_002282, DCAR_002295, DCAR_002324, DCAR_002333, DCAR_002339, DCAR_002438, DCAR_002479, DCAR_002532, DCAR_002538, DCAR_002609, DCAR_002668, DCAR_002687, DCAR_002692, DCAR_002702, DCAR_002708,
DCAR_002709, DCAR_002711, DCAR_002728, DCAR_002756, DCAR_002891, DCAR_002934, DCAR_002942, DCAR_002953, DCAR_002987, DCAR_003119, DCAR_003149, DCAR_003153, DCAR_003191, DCAR_003225, DCAR_003259, DCAR_003266, DCAR_003267, DCAR_003307, DCAR_003322, DCAR_003342, DCAR_003353, DCAR_003448, DCAR_003497, DCAR_003565, DCAR_003566,
DCAR_003611, DCAR_003624, DCAR_003627, DCAR_003684, DCAR_003701, DCAR_003707, DCAR_003741, DCAR_003771, DCAR_003831, DCAR_003842, DCAR_003862, DCAR_003874, DCAR_003893, DCAR_003925, DCAR_003926, DCAR_003944, DCAR_003981, DCAR_003983, DCAR_004016, DCAR_004054, DCAR_004087, DCAR_004127, DCAR_004149, DCAR_004207, DCAR_004265,
DCAR_004385, DCAR_004388, DCAR_004440, DCAR_004450, DCAR_004515, DCAR_004521, DCAR_004532, DCAR_004562, DCAR_004581, DCAR_004582, DCAR_004583, DCAR_004594, DCAR_004595, DCAR_004650, DCAR_004652, DCAR_004667, DCAR_004718, DCAR_004720, DCAR_004741, DCAR_004764, DCAR_004818, DCAR_004875, DCAR_004893, DCAR_004915, DCAR_004962,
DCAR_004967, DCAR_004990, DCAR_005034, DCAR_005079, DCAR_005132, DCAR_005155, DCAR_005237, DCAR_005316, DCAR_005327, DCAR_005346, DCAR_005411, DCAR_005426, DCAR_005453, DCAR_005457, DCAR_005503, DCAR_005567, DCAR_005617, DCAR_005618, DCAR_005631, DCAR_005643, DCAR_005785, DCAR_005805, DCAR_005806, DCAR_005872, DCAR_005908,
DCAR_005917, DCAR_005988, DCAR_005992, DCAR_006006, DCAR_006023, DCAR_006035, DCAR_006039, DCAR_006059, DCAR_006131, DCAR_006221, DCAR_006234, DCAR_006238, DCAR_006283, DCAR_006342, DCAR_006348, DCAR_006426, DCAR_006430, DCAR_006453, DCAR_006499, DCAR_006540, DCAR_006548, DCAR_006565, DCAR_006738, DCAR_006739, DCAR_006817,
DCAR_006832, DCAR_006862, DCAR_006864, DCAR_006873, DCAR_006889, DCAR_006898, DCAR_006899, DCAR_006937, DCAR_006943, DCAR_006964, DCAR_007042, DCAR_007061, DCAR_007129, DCAR_007149, DCAR_007197, DCAR_007209, DCAR_007224, DCAR_007242, DCAR_007255, DCAR_007281, DCAR_007363, DCAR_007381, DCAR_007476, DCAR_007535, DCAR_007537,
DCAR_007586, DCAR_007638, DCAR_007669, DCAR_007721, DCAR_007723, DCAR_007749, DCAR_007851, DCAR_007918, DCAR_007932, DCAR_007934, DCAR_007962, DCAR_008022, DCAR_008038, DCAR_008039, DCAR_008134, DCAR_008212, DCAR_008262, DCAR_008322, DCAR_008410, DCAR_008516, DCAR_008537, DCAR_008564, DCAR_008567, DCAR_008596, DCAR_008607,
DCAR_008716, DCAR_008747, DCAR_008772, DCAR_008845, DCAR_008849, DCAR_008876, DCAR_008885, DCAR_008889, DCAR_008943, DCAR_008983, DCAR_009022, DCAR_009065, DCAR_009082, DCAR_009088, DCAR_009140, DCAR_009151, DCAR_009156, DCAR_009183, DCAR_009195, DCAR_009214, DCAR_009228, DCAR_009257, DCAR_009310, DCAR_009319, DCAR_009329,
DCAR_009348, DCAR_009369, DCAR_009400, DCAR_009408, DCAR_009415, DCAR_009451, DCAR_009512, DCAR_009519, DCAR_009556, DCAR_009582, DCAR_009591, DCAR_009593, DCAR_009672, DCAR_009674, DCAR_009733, DCAR_009738, DCAR_009741, DCAR_009772, DCAR_009803, DCAR_009874, DCAR_009902, DCAR_009938, DCAR_009942, DCAR_009943, DCAR_009967,
DCAR_010040, DCAR_010041, DCAR_010053, DCAR_010089, DCAR_010102, DCAR_010123, DCAR_010135, DCAR_010157, DCAR_010163, DCAR_010189, DCAR_010195, DCAR_010349, DCAR_010422, DCAR_010429, DCAR_010436, DCAR_010458, DCAR_010467, DCAR_010475, DCAR_010574, DCAR_010581, DCAR_010606, DCAR_010692, DCAR_010693, DCAR_010704, DCAR_010733,
DCAR_010810, DCAR_010825, DCAR_010840, DCAR_010846, DCAR_010849, DCAR_010950, DCAR_010967, DCAR_010973, DCAR_010997, DCAR_011048, DCAR_011103, DCAR_011140, DCAR_011141, DCAR_011189, DCAR_011315, DCAR_011320, DCAR_011347, DCAR_011563, DCAR_011571, DCAR_011591, DCAR_011660, DCAR_011734, DCAR_011765, DCAR_011774, DCAR_011785,
DCAR_011794, DCAR_011807, DCAR_011811, DCAR_011815, DCAR_011819, DCAR_011838, DCAR_011917, DCAR_011975, DCAR_012043, DCAR_012070, DCAR_012078, DCAR_012118, DCAR_012121, DCAR_012138, DCAR_012168, DCAR_012270, DCAR_012296, DCAR_012331, DCAR_012363, DCAR_012429, DCAR_012439, DCAR_012453, DCAR_012509, DCAR_012543, DCAR_012590,
DCAR_012591, DCAR_012611, DCAR_012638, DCAR_012688, DCAR_012724, DCAR_012769, DCAR_012788, DCAR_012810, DCAR_012813, DCAR_012820, DCAR_012838, DCAR_012975, DCAR_013029, DCAR_013040, DCAR_013088, DCAR_013094, DCAR_013097, DCAR_013159, DCAR_013165, DCAR_013183, DCAR_013194, DCAR_013218, DCAR_013272, DCAR_013277, DCAR_013280,
DCAR_013325, DCAR_013345, DCAR_013438, DCAR_013446, DCAR_013460, DCAR_013539, DCAR_013545, DCAR_013575, DCAR_013576, DCAR_013584, DCAR_013601, DCAR_013606, DCAR_013683, DCAR_013694, DCAR_013699, DCAR_013726, DCAR_013729, DCAR_013737, DCAR_013743, DCAR_013780, DCAR_013786, DCAR_013863, DCAR_013868, DCAR_013882, DCAR_013965,
DCAR_014012, DCAR_014035, DCAR_014124, DCAR_014134, DCAR_014180, DCAR_014203, DCAR_014226, DCAR_014233, DCAR_014259, DCAR_014278, DCAR_014359, DCAR_014388, DCAR_014461, DCAR_014519, DCAR_014539, DCAR_014553, DCAR_014584, DCAR_014589, DCAR_014608, DCAR_014657, DCAR_014689, DCAR_014693, DCAR_014754, DCAR_014790, DCAR_014793,
DCAR_014867, DCAR_014888, DCAR_014894, DCAR_014895, DCAR_014896, DCAR_014953, DCAR_014973, DCAR_014999, DCAR_015011, DCAR_015046, DCAR_015051, DCAR_015083, DCAR_015084, DCAR_015115, DCAR_015116, DCAR_015129, DCAR_015140, DCAR_015144, DCAR_015230, DCAR_015239, DCAR_015259, DCAR_015269, DCAR_015303, DCAR_015424, DCAR_015459,
DCAR_015462, DCAR_015513, DCAR_015562, DCAR_015695, DCAR_015731, DCAR_015839, DCAR_015846, DCAR_015868, DCAR_015906, DCAR_015918, DCAR_016012, DCAR_016032, DCAR_016035, DCAR_016131, DCAR_016176, DCAR_016194, DCAR_016207, DCAR_016211, DCAR_016260, DCAR_016326, DCAR_016411, DCAR_016493, DCAR_016503, DCAR_016579, DCAR_016580,
DCAR_016645, DCAR_016661, DCAR_016711, DCAR_016779, DCAR_016794, DCAR_016818, DCAR_016823, DCAR_016839, DCAR_016907, DCAR_016966, DCAR_016974, DCAR_016987, DCAR_016998, DCAR_017003, DCAR_017048, DCAR_017051, DCAR_017174, DCAR_017210, DCAR_017316, DCAR_017340, DCAR_017357, DCAR_017375, DCAR_017387, DCAR_017392, DCAR_017411,
DCAR_017442, DCAR_017510, DCAR_017571, DCAR_017599, DCAR_017604, DCAR_017679, DCAR_017702, DCAR_017758, DCAR_017781, DCAR_017802, DCAR_017824, DCAR_017825, DCAR_017915, DCAR_017925, DCAR_017979, DCAR_017992, DCAR_018032, DCAR_018063, DCAR_018138, DCAR_018142, DCAR_018158, DCAR_018191, DCAR_018216, DCAR_018219, DCAR_018232,
DCAR_018298, DCAR_018315, DCAR_018335, DCAR_018357, DCAR_018358, DCAR_018369, DCAR_018405, DCAR_018408, DCAR_018422, DCAR_018512, DCAR_018546, DCAR_018603, DCAR_018637, DCAR_018689, DCAR_018715, DCAR_018759, DCAR_018772, DCAR_018810, DCAR_018811, DCAR_018812, DCAR_018873, DCAR_018874, DCAR_018896, DCAR_018983, DCAR_018984,
DCAR_019036, DCAR_019042, DCAR_019055, DCAR_019082, DCAR_019089, DCAR_019176, DCAR_019205, DCAR_019225, DCAR_019330, DCAR_019344, DCAR_019347, DCAR_019361, DCAR_019395, DCAR_019408, DCAR_019451, DCAR_019484, DCAR_019551, DCAR_019552, DCAR_019605, DCAR_019628, DCAR_019643, DCAR_019675, DCAR_019709, DCAR_019817, DCAR_019865,
DCAR_019881, DCAR_019907, DCAR_019909, DCAR_019918, DCAR_019927, DCAR_019975, DCAR_020006, DCAR_020034, DCAR_020047, DCAR_020052, DCAR_020079, DCAR_020110, DCAR_020170, DCAR_020200, DCAR_020228, DCAR_020251, DCAR_020269, DCAR_020294, DCAR_020432, DCAR_020470, DCAR_020483, DCAR_020511, DCAR_020555, DCAR_020559, DCAR_020573,
DCAR_020659, DCAR_020662, DCAR_020693, DCAR_020695, DCAR_020759, DCAR_020763, DCAR_020778, DCAR_020857, DCAR_020894, DCAR_020909, DCAR_020970, DCAR_020974, DCAR_021094, DCAR_021108, DCAR_021121, DCAR_021157, DCAR_021201, DCAR_021242, DCAR_021257, DCAR_021282, DCAR_021283, DCAR_021371, DCAR_021404, DCAR_021426, DCAR_021479,
DCAR_021488, DCAR_021507, DCAR_021515, DCAR_021586, DCAR_021626, DCAR_021686, DCAR_021720, DCAR_021748, DCAR_021776, DCAR_021782, DCAR_021824, DCAR_021847, DCAR_021886, DCAR_021911, DCAR_021949, DCAR_022002, DCAR_022008, DCAR_022015, DCAR_022089, DCAR_022140, DCAR_022158, DCAR_022172, DCAR_022196, DCAR_022198, DCAR_022200,
DCAR_022201, DCAR_022203, DCAR_022205, DCAR_022207, DCAR_022209, DCAR_022211, DCAR_022213, DCAR_022215, DCAR_022217, DCAR_022218, DCAR_022220, DCAR_022222, DCAR_022224, DCAR_022240, DCAR_022242, DCAR_022261, DCAR_022262, DCAR_022371, DCAR_022402, DCAR_022460, DCAR_022461, DCAR_022479, DCAR_022480, DCAR_022482, DCAR_022504,
DCAR_022533, DCAR_022565, DCAR_022604, DCAR_022663, DCAR_022690, DCAR_022733, DCAR_022780, DCAR_022790, DCAR_022821, DCAR_022841, DCAR_022864, DCAR_022903, DCAR_022979, DCAR_022996, DCAR_023045, DCAR_023057, DCAR_023091, DCAR_023092, DCAR_023125, DCAR_023133, DCAR_023161, DCAR_023191, DCAR_023204, DCAR_023230, DCAR_023233,
DCAR_023353, DCAR_023363, DCAR_023377, DCAR_023397, DCAR_023433, DCAR_023443, DCAR_023470, DCAR_023510, DCAR_023619, DCAR_023642, DCAR_023653, DCAR_023656, DCAR_023658, DCAR_023707, DCAR_023730, DCAR_023834, DCAR_023918, DCAR_023956, DCAR_023989, DCAR_024049, DCAR_024099, DCAR_024127, DCAR_024131, DCAR_024150, DCAR_024179,
DCAR_024277, DCAR_024306, DCAR_024395, DCAR_024427, DCAR_024428, DCAR_024480, DCAR_024506, DCAR_024530, DCAR_024541, DCAR_024557, DCAR_024587, DCAR_024657, DCAR_024681, DCAR_024703, DCAR_024719, DCAR_024749, DCAR_024760, DCAR_024762, DCAR_024769, DCAR_024792, DCAR_024809, DCAR_024850, DCAR_024872, DCAR_024878, DCAR_024880,
DCAR_024898, DCAR_024899, DCAR_024937, DCAR_025028, DCAR_025099, DCAR_025102, DCAR_025131, DCAR_025147, DCAR_025227, DCAR_025231, DCAR_025238, DCAR_025247, DCAR_025260, DCAR_025307, DCAR_025308, DCAR_025413, DCAR_025416, DCAR_025487, DCAR_025540, DCAR_025550, DCAR_025634, DCAR_025665, DCAR_025698, DCAR_025713, DCAR_025734,
DCAR_025761, DCAR_025768, DCAR_025780, DCAR_025787, DCAR_025814, DCAR_025821, DCAR_025848, DCAR_025853, DCAR_025859, DCAR_025864, DCAR_025936, DCAR_025985, DCAR_026006, DCAR_026036, DCAR_026047, DCAR_026058, DCAR_026101, DCAR_026103, DCAR_026115, DCAR_026123, DCAR_026137, DCAR_026166, DCAR_026167, DCAR_026213, DCAR_026350,
DCAR_026354, DCAR_026365, DCAR_026390, DCAR_026434, DCAR_026457, DCAR_026492, DCAR_026627, DCAR_026720, DCAR_026732, DCAR_026736, DCAR_026748, DCAR_026827, DCAR_026874, DCAR_026883, DCAR_026888, DCAR_026916, DCAR_026921, DCAR_026926, DCAR_026942, DCAR_027070, DCAR_027087, DCAR_027089, DCAR_027114, DCAR_027122, DCAR_027123,
DCAR_027165, DCAR_027188, DCAR_027234, DCAR_027256, DCAR_027269, DCAR_027329, DCAR_027339, DCAR_027351, DCAR_027354, DCAR_027392, DCAR_027453, DCAR_027460, DCAR_027483, DCAR_027539, DCAR_027550, DCAR_027630, DCAR_027639, DCAR_027643, DCAR_027705, DCAR_027875, DCAR_027898, DCAR_027915, DCAR_028035, DCAR_028112, DCAR_028113,
DCAR_028119, DCAR_028126, DCAR_028168, DCAR_028186, DCAR_028247, DCAR_028366, DCAR_028393, DCAR_028398, DCAR_028426, DCAR_028459, DCAR_028466, DCAR_028473, DCAR_028484, DCAR_028498, DCAR_028528, DCAR_028536, DCAR_028539, DCAR_028602, DCAR_028614, DCAR_028631, DCAR_028674, DCAR_028678, DCAR_028736, DCAR_028803, DCAR_028869,
DCAR_028879, DCAR_028883, DCAR_028893, DCAR_028894, DCAR_028909, DCAR_028926, DCAR_028996, DCAR_029015, DCAR_029061, DCAR_029073, DCAR_029132, DCAR_029133, DCAR_029166, DCAR_029198, DCAR_029237, DCAR_029255, DCAR_029351, DCAR_029357, DCAR_029386, DCAR_029469, DCAR_029473, DCAR_029488, DCAR_029489, DCAR_029561, DCAR_029619,
DCAR_029629, DCAR_029631, DCAR_029671, DCAR_029685, DCAR_029714, DCAR_029720, DCAR_029737, DCAR_029777, DCAR_029883, DCAR_029887, DCAR_029917, DCAR_029940, DCAR_029952, DCAR_029982, DCAR_030009, DCAR_030039, DCAR_030049, DCAR_030073, DCAR_030085, DCAR_030098, DCAR_030110, DCAR_030120, DCAR_030127, DCAR_030207, DCAR_030297,
DCAR_030328, DCAR_030457, DCAR_030459, DCAR_030480, DCAR_030488, DCAR_030489, DCAR_030534, DCAR_030598, DCAR_030608, DCAR_030623, DCAR_030629, DCAR_030697, DCAR_030737, DCAR_030739, DCAR_030799, DCAR_030823, DCAR_030836, DCAR_030903, DCAR_030957, DCAR_030999, DCAR_031024, DCAR_031051, DCAR_031102, DCAR_031109, DCAR_031116,
DCAR_031136, DCAR_031146, DCAR_031216, DCAR_031230, DCAR_031333, DCAR_031338, DCAR_031365, DCAR_031430, DCAR_031441, DCAR_031493, DCAR_031502, DCAR_031607, DCAR_031749, DCAR_031765, DCAR_031787, DCAR_031789, DCAR_031792, DCAR_031800, DCAR_031801, DCAR_031860, DCAR_031861, DCAR_031879, DCAR_031912, DCAR_031998, DCAR_032003,
DCAR_032015, DCAR_032037, DCAR_032080, DCAR_032091, DCAR_032095, DCAR_032099, DCAR_032117, DCAR_032145, DCAR_032146, DCAR_032150, DCAR_032153, DCAR_032257, DCAR_032284, DCAR_032285, DCAR_032286, DCAR_032336, DCAR_032385, DCAR_032396, DCAR_032425, DCAR_032433, DCAR_032449, DCAR_032450, DCAR_032495, DCAR_032542
